streptorubin B biosynthesis in Globisporangium ultimum
Subsystem of 16bestgem Pythium ultimum, a genome-scale metabolic model of Globisporangium ultimum. It holds 14 reactions and 17 genes.

reaction | equation | compartment | EC | gene rule | PMID
acetoacetyl-[acyl-carrier protein] reductase | an acetoacetyl-[acp] + NADPH + H+ -> a (3R)-3-hydroxybutanoyl-[acp] + NADP+ | cytosol | - | (PYU1_T004847) or (PYU1_T004188) or (PYU1_T014891) or (PYU1_T008596 and PYU1_T008598 and PYU1_T008597) or (PYU1_T002328 and PYU1_T004492 and PYU1_T008355) | -
crotonyl-[acp] reductase | a (2E)-but-2-enoyl-[acp] + NADH + H+ -> a butanoyl-[acp] + NAD+ | cytosol | - | (PYU1_T000479) or (PYU1_T012418) or (PYU1_T012420) or (PYU1_T001480) | -
3-oxo-hexanoyl-[acyl-carrier protein] synthase | a butanoyl-[acp] + a malonyl-[acp] + H+ -> a 3-oxohexanoyl-[acp] + CO2 + a soluble [acyl-carrier protein] | cytosol | - | (PYU1_T004024) or (PYU1_T013614) or (PYU1_T001953) or (PYU1_T004796) | -
3-hydroxyhexanoyl-[acyl-carrier protein] reductase | a 3-oxohexanoyl-[acp] + NADPH + H+ -> a (3R)-3-hydroxyhexanoyl-[acp] + NADP+ | cytosol | - | (PYU1_T004188) or (PYU1_T004847) or (PYU1_T014891) or (PYU1_T008596 and PYU1_T008598 and PYU1_T008597) or (PYU1_T002328 and PYU1_T004492 and PYU1_T008355) | -
trans hex-2-enoyl-[acp]-reductase | a (2E)-hex-2-enoyl-[acp] + NADH + H+ -> NAD+ + a hexanoyl-[acp] | cytosol | - | (PYU1_T000479) or (PYU1_T012420) or (PYU1_T001480) or (PYU1_T012418) | -
3-oxo-octanoyl-[acyl-carrier protein] synthase | a hexanoyl-[acp] + a malonyl-[acp] + H+ -> a 3-oxooctanoyl-[acp] + CO2 + a soluble [acyl-carrier protein] | cytosol | - | (PYU1_T004024) or (PYU1_T013614) or (PYU1_T001953) or (PYU1_T004796) | -
3-oxo-octanoyl-[acyl-carrier protein] reductase | a 3-oxooctanoyl-[acp] + NADPH + H+ -> a (3R)-3-hydroxyoctanoyl-[acp] + NADP+ | cytosol | - | (PYU1_T004847) or (PYU1_T004188) or (PYU1_T014891) or (PYU1_T008596 and PYU1_T008598 and PYU1_T008597) or (PYU1_T002328 and PYU1_T004492 and PYU1_T008355) | -
trans oct-2-enoyl-[acp] reductase | a (2E)-oct-2-enoyl-[acp] + NADH + H+ -> an octanoyl-[acp] + NAD+ | cytosol | - | (PYU1_T000479) or (PYU1_T012418) or (PYU1_T012420) or (PYU1_T001480) | -
3-oxo-decanoyl-[acyl-carrier protein] synthase | an octanoyl-[acp] + a malonyl-[acp] + H+ -> a 3-oxodecanoyl-[acp] + CO2 + a soluble [acyl-carrier protein] | cytosol | - | (PYU1_T004024) or (PYU1_T013614) | -
3-oxo-decanoyl-[acyl-carrier protein] reductase | a 3-oxodecanoyl-[acp] + NADPH + H+ -> a (3R)-3-hydroxydecanoyl-[acp] + NADP+ | cytosol | - | (PYU1_T004847) or (PYU1_T004188) or (PYU1_T014891) or (PYU1_T002328 and PYU1_T004492 and PYU1_T008355) or (PYU1_T008596 and PYU1_T008598 and PYU1_T008597) | -
trans-Δ2-decenoyl-[acp]-reductase | a (2E)-dec-2-enoyl-[acp] + NADH + H+ -> a decanoyl-[acp] + NAD+ | cytosol | - | (PYU1_T000479) or (PYU1_T012420) or (PYU1_T001480) or (PYU1_T012418) | -
3-oxo-dodecanoyl-[acyl-carrier protein] synthase | a decanoyl-[acp] + a malonyl-[acp] + H+ -> a 3-oxododecanoyl-[acp] + CO2 + a soluble [acyl-carrier protein] | cytosol | - | (PYU1_T004024) or (PYU1_T013614) | -
3-oxo-dodecanoyl-[acyl-carrier protein] reductase | a 3-oxododecanoyl-[acp] + NADPH + H+ -> a (3R)-3-hydroxydodecanoyl-[acp] + NADP+ | cytosol | - | (PYU1_T004188) or (PYU1_T004847) or (PYU1_T002328 and PYU1_T004492 and PYU1_T008355) or (PYU1_T014891) or (PYU1_T008596 and PYU1_T008598 and PYU1_T008597) | -
trans dodec-2-enoyl-[acp] reductase | a (2E)-dodec-2-enoyl-[acp] + NADH + H+ -> a dodecanoyl-[acp] + NAD+ | cytosol | - | (PYU1_T000479) or (PYU1_T012418) or (PYU1_T012420) or (PYU1_T001480) | -